One subsystem of EMBL GEMs Streptomyces violens NRRL ISP 5597, a genome-scale metabolic model of Streptomyces violens NRRL ISP 5597: 109 reactions and 71 genes.
The model file names no subsystems; reactions are grouped by the subsystem or pathway that their identifiers have in BiGG, VMH, KEGG or MetaCyc, so a group may be only a fragment of its pathway.

1. 2',3'-cyclic-nucleotide phosphodiesterase (UMP) (periplasm), EC 3.1.4.16
   2',3'-Cyclic UMP + H2O → 3'-UMP + H+  (periplasm)
   Genes: WP_030256267.1

2. 3'-nucleotidase (UMP) (periplasm), EC 3.1.3.6
   3'-UMP + H2O → Phosphate + Uridine  (periplasm)
   Genes: WP_030256267.1

3. 2',3'-cyclic-nucleotide phosphodiesterase (CMP) (periplasm), EC 3.1.4.16
   2',3'-Cyclic CMP + H2O → 3'-cmp + H+  (periplasm)
   Genes: WP_030256267.1

4. 3'-nucleotidase (CMP) (periplasm), EC 3.1.3.6
   3'-cmp + H2O → Cytidine + Phosphate  (periplasm)
   Genes: WP_030256267.1

5. 2',3'-cyclic-nucleotide phosphodiesterase (AMP) (periplasm), EC 3.1.4.16
   2',3'-Cyclic AMP + H2O → 3'-AMP + H+  (periplasm)
   Genes: WP_030256267.1

6. 3'-nucleotidase (AMP) (periplasm), EC 3.1.3.6
   3'-AMP + H2O → Adenosine + Phosphate  (periplasm)
   Genes: WP_030256267.1

7. 2',3'-cyclic-nucleotide phosphodiesterase (GMP) (periplasm), EC 3.1.4.16
   2',3'-Cyclic GMP + H2O → 3'-GMP + H+  (periplasm)
   Genes: WP_030256267.1

8. 3'-nucleotidase (GMP) (periplasm), EC 3.1.3.6
   3'-GMP + H2O → Guanosine + Phosphate  (periplasm)
   Genes: WP_030256267.1

9. Adenylate kinase, EC 2.7.4.3
   AMP + ATP ⇌ 2 ADP  (cytosol)
   Genes: WP_030262847.1

10. Adentylate kinase (GTP), EC 2.7.4.4
   AMP + GTP ⇌ ADP + GDP  (cytosol)
   Genes: WP_030262847.1

11. Adenylate cyclase, EC 4.6.1.1
   ATP → CAMP + Diphosphate  (cytosol)
   Genes: WP_030252405.1 or WP_037961350.1

12. 3',5'-cyclic-nucleotide phosphodiesterase, EC 3.1.4.53
   CAMP + H2O → AMP + H+  (cytosol)
   Genes: WP_078599905.1

13. ATP amine hydrolysis (spontaneous), EC 3.5.4.18
   ATP + H+ + H2O → ITP + Ammonium  (cytosol)
   Genes: none (spontaneous)

14. Adentylate kinase (ITP)
   AMP + ITP ⇌ ADP + IDP  (cytosol)
   Genes: WP_030262847.1

15. Nucleoside-triphosphatase (ITP), EC 3.6.1.5
   H2O + ITP → H+ + IDP + Phosphate  (cytosol)
   Genes: WP_030264244.1 or WP_051830889.1

16. Nucleoside triphosphate pyrophosphorylase (itp), EC 3.6.1.8
   H2O + ITP → H+ + IMP + Diphosphate  (cytosol)
   Genes: WP_030250229.1 or WP_078600766.1

17. Cytosine deaminase, EC 3.5.4.1
   Cytosine + H+ + H2O → Ammonium + Uracil  (cytosol)
   Genes: WP_030262499.1 or WP_030262726.1 or WP_030266612.1 or WP_078600551.1

18. Pyrimidine oxygenase
   H+ + NADH + O2 + Uracil → NAD+ + Ureidoacrylate peracid  (cytosol)
   Genes: (WP_051831040.1 and WP_051831490.1) or (WP_051831316.1 and WP_051831490.1)

19. Peroxyureidoacrylate hydrolase, EC 3.5.1.110
   H2O + Ureidoacrylate peracid → Carbamate + H+ + Peroxyaminoacrylate  (cytosol)
   Genes: WP_030253963.1

20. Carbamate deaminase, EC 4.2.1.104
   Carbamate + 2 H+ → CO2 + Ammonium  (cytosol)
   Genes: none (spontaneous)

21. Peroxyaminoacrylate reductase
   NADH + Peroxyaminoacrylate → 3-Aminoacrylate + H2O + NAD+  (cytosol)

22. 3-aminoacrylate hydrolase, EC 3.5.1.-
   3-Aminoacrylate + H+ + H2O → Malonate semialdehyde + Ammonium  (cytosol)
   Genes: WP_030252898.1 or WP_030257116.1

23. Uracil phosphoribosyltransferase, EC 2.4.2.9
   5-Phospho-alpha-D-ribose 1-diphosphate + Uracil → Diphosphate + UMP  (cytosol)
   Genes: WP_030251594.1 or WP_030259840.1

24. 5'-nucleotidase (UMP), EC 3.1.3.5
   H2O + UMP → Phosphate + Uridine  (cytosol)
   Genes: WP_030256267.1 or WP_030257964.1

25. UMP kinase, EC 2.7.4.4
   ATP + UMP ⇌ ADP + UDP  (cytosol)
   Genes: WP_030266884.1 or WP_078601122.1

26. Cytidylate kinase (CMP), EC 2.7.4.25
   ATP + CMP ⇌ ADP + CDP  (cytosol)
   Genes: WP_030266884.1

27. Nucleoside-diphosphate kinase (ATP:CDP), EC 2.7.4.6
   ATP + CDP ⇌ ADP + CTP  (cytosol)
   Genes: WP_030249661.1

28. Nucleoside-triphosphatase (CTP), EC 3.6.1.5
   CTP + H2O → CDP + H+ + Phosphate  (cytosol)
   Genes: WP_030264244.1 or WP_051830889.1

29. Ribonucleoside-diphosphate reductase (CDP), EC 1.17.4.1
   CDP + Reduced thioredoxin → DCDP + H2O + Oxidized thioredoxin  (cytosol)
   Genes: WP_030249222.1 or WP_030258385.1 or WP_030260736.1

30. Cytidylate kinase (dCMP), EC 2.7.4.25
   ATP + DCMP ⇌ ADP + DCDP  (cytosol)
   Genes: WP_030266884.1

31. Nucleoside-diphosphate kinase (ATP:dCDP), EC 2.7.4.6
   ATP + DCDP ⇌ ADP + DCTP  (cytosol)
   Genes: WP_030249661.1

32. DCTP deaminase, EC 3.5.4.13
   DCTP + H+ + H2O → DUTP + Ammonium  (cytosol)
   Genes: WP_030259148.1

33. DUTP diphosphatase, EC 3.6.1.23
   DUTP + H2O → DUMP + H+ + Diphosphate  (cytosol)
   Genes: WP_030258649.1 or WP_030260878.1

34. 5'-nucleotidase (dUMP), EC 3.1.3.89
   DUMP + H2O → Deoxyuridine + Phosphate  (cytosol)
   Genes: WP_030256267.1 or WP_030257964.1

35. Deoxyuridine kinase (ATP:Deoxyuridine), EC 2.7.1.21
   ATP + Deoxyuridine → ADP + DUMP + H+  (cytosol)
   Genes: WP_030260839.1

36. Thymidylate synthase, EC 2.1.1.45
   DUMP + 5,10-Methylenetetrahydrofolate → 7,8-Dihydrofolate + DTMP  (cytosol)
   Genes: WP_030257380.1 or WP_030261387.1

37. DTMP kinase, EC 2.7.4.9
   ATP + DTMP ⇌ ADP + DTDP  (cytosol)
   Genes: WP_030260201.1

38. Nucleoside-diphosphate kinase (ATP:dTDP), EC 2.7.4.6
   ATP + DTDP ⇌ ADP + DTTP  (cytosol)
   Genes: WP_030249661.1

39. Nucleoside triphosphate pyrophosphorylase (dttp), EC 3.6.1.19
   DTTP + H2O → DTMP + H+ + Diphosphate  (cytosol)
   Genes: WP_030258649.1 or WP_078600766.1

40. 5'-nucleotidase (dTMP), EC 3.1.3.89
   DTMP + H2O → Phosphate + Thymidine  (cytosol)
   Genes: WP_030256267.1 or WP_030257964.1

41. Thymidine kinase (ATP:thymidine), EC 2.7.1.21
   ATP + Thymidine → ADP + DTMP + H+  (cytosol)
   Genes: WP_030260839.1

42. Thymidine phosphorylase, EC 2.4.2.4
   Phosphate + Thymidine ⇌ 2-Deoxy-D-ribose 1-phosphate + Thymine  (cytosol)
   Genes: WP_030254061.1

43. Purine-nucleoside phosphorylase (Deoxyadenosine), EC 2.4.2.1
   Deoxyadenosine + Phosphate ⇌ 2-Deoxy-D-ribose 1-phosphate + Adenine  (cytosol)
   Genes: WP_030254022.1

44. Purine-nucleoside phosphorylase (Deoxyguanosine), EC 2.4.2.4
   Deoxyguanosine + Phosphate ⇌ 2-Deoxy-D-ribose 1-phosphate + Guanine  (cytosol)
   Genes: WP_030254022.1

45. Purine-nucleoside phosphorylase (Deoxyinosine), EC 2.4.2.4
   Deoxyinosine + Phosphate ⇌ 2-Deoxy-D-ribose 1-phosphate + Hypoxanthine  (cytosol)
   Genes: WP_030254022.1

46. Hypoxanthine dehydrogenase, EC 1.17.1.4
   H2O + Hypoxanthine + NAD+ → H+ + NADH + Xanthine  (cytosol)
   Genes: WP_030250335.1 or WP_030252518.1 or WP_030252523.1 or (WP_030255649.1 and WP_030255650.1)

47. Purine-nucleoside phosphorylase (Xanthosine), EC 2.4.2.1
   Phosphate + Xanthosine ⇌ Alpha-D-Ribose 1-phosphate + Xanthine  (cytosol)
   Genes: WP_030254022.1

48. Purine-nucleoside phosphorylase (Adenosine), EC 2.4.2.1
   Adenosine + Phosphate ⇌ Adenine + Alpha-D-Ribose 1-phosphate  (cytosol)
   Genes: WP_030254022.1

49. Adenine deaminase, EC 3.5.4.2
   Adenine + H+ + H2O → Hypoxanthine + Ammonium  (cytosol)
   Genes: WP_030262745.1 or WP_030266794.1

50. Hypoxanthine phosphoribosyltransferase (Hypoxanthine), EC 2.4.2.8
   Hypoxanthine + 5-Phospho-alpha-D-ribose 1-diphosphate → IMP + Diphosphate  (cytosol)
   Genes: WP_030259145.1 or WP_030260340.1

51. Purine-nucleoside phosphorylase (Inosine), EC 2.4.2.15
   Inosine + Phosphate ⇌ Hypoxanthine + Alpha-D-Ribose 1-phosphate  (cytosol)
   Genes: WP_030254022.1

52. Purine-nucleoside phosphorylase (Guanosine), EC 2.4.2.15
   Guanosine + Phosphate ⇌ Guanine + Alpha-D-Ribose 1-phosphate  (cytosol)
   Genes: WP_030254022.1

53. Guanine deaminase, EC 3.5.4.3
   Guanine + H+ + H2O → Ammonium + Xanthine  (cytosol)
   Genes: WP_030266615.1 or WP_037959256.1

54. Xanthine dehydrogenase, EC 1.17.1.4
   H2O + NAD+ + Xanthine → H+ + NADH + Urate  (cytosol)
   Genes: WP_030250335.1 or WP_030252518.1 or WP_030252523.1 or WP_030255744.1 or (WP_030255649.1 and WP_030255650.1)

55. Xanthine phosphoribosyltransferase, EC 2.4.2.8
   5-Phospho-alpha-D-ribose 1-diphosphate + Xanthine → Diphosphate + Xanthosine 5'-phosphate  (cytosol)
   Genes: WP_030259145.1

56. 5'-nucleotidase (XMP), EC 3.1.3.5
   H2O + Xanthosine 5'-phosphate → Phosphate + Xanthosine  (cytosol)
   Genes: WP_030256267.1

57. Guanine phosphoribosyltransferase, EC 2.4.2.8
   Guanine + 5-Phospho-alpha-D-ribose 1-diphosphate → GMP + Diphosphate  (cytosol)
   Genes: WP_030256403.1 or WP_030259145.1

58. Guanylate kinase (GMP:ATP), EC 2.7.4.8
   ATP + GMP ⇌ ADP + GDP  (cytosol)
   Genes: WP_078599869.1

59. 5'-nucleotidase (GMP), EC 3.1.3.5
   GMP + H2O → Guanosine + Phosphate  (cytosol)
   Genes: WP_030256267.1

60. Adenine phosphoribosyltransferase, EC 2.4.2.8
   Adenine + 5-Phospho-alpha-D-ribose 1-diphosphate → AMP + Diphosphate  (cytosol)
   Genes: WP_030251662.1 or WP_030256403.1

61. Nucleoside-diphosphate kinase (ATP:dUDP), EC 2.7.4.6
   ATP + DUDP ⇌ ADP + DUTP  (cytosol)
   Genes: WP_030249661.1

62. Nucleoside triphosphate pyrophosphorylase (dctp), EC 3.6.1.65
   DCTP + H2O → DCMP + H+ + Diphosphate  (cytosol)
   Genes: WP_030258649.1 or WP_078600766.1

63. 5'-nucleotidase (dCMP), EC 3.1.3.89
   DCMP + H2O → Deoxycytidine + Phosphate  (cytosol)
   Genes: WP_030256267.1

64. Deoxycytidine deaminase, EC 3.5.4.5
   Deoxycytidine + H+ + H2O → Deoxyuridine + Ammonium  (cytosol)

65. Nucleoside triphosphate pyrophosphorylase (ctp), EC 3.6.1.8
   CTP + H2O → CMP + H+ + Diphosphate  (cytosol)
   Genes: WP_078600766.1

66. Diguanylate cyclase
   2 GTP → 2 Diphosphate + Cyclic diguanosine monophosphate  (cytosol)
   Genes: WP_030254603.1 or WP_030254747.1 or WP_030254778.1 or WP_030258168.1 or WP_030265943.1 or WP_051830588.1 or WP_051831169.1 or WP_051831728.1

67. GTP diphosphohydrolase, EC 3.6.1.5
   GTP + 2 H2O → GMP + 2 H+ + 2 Phosphate  (cytosol)
   Genes: WP_030251659.1

68. GTP amine hydrolysis (spontaneous)
   GTP + H+ + H2O → Ammonium + XTP  (cytosol)
   Genes: none (spontaneous)

69. Nucleoside triphosphate pyrophosphorylase (xtp), EC 3.6.1.66
   H2O + XTP → H+ + Diphosphate + Xanthosine 5'-phosphate  (cytosol)
   Genes: WP_030250229.1

70. Guanylate cyclase, EC 4.6.1.2
   GTP → 3',5'-Cyclic GMP + Diphosphate  (cytosol)
   Genes: WP_030252405.1

71. 3',5'-cyclic-nucleotide phosphodiesterase, EC 3.1.4.35
   3',5'-Cyclic GMP + H2O → GMP + H+  (cytosol)
   Genes: WP_078599905.1

72. Linear diguanylate phosphodiesterase
   H2O + 5-Phosphoguanylyl(3->5)guanosine → 2 GMP + H+  (cytosol)

73. Nucleoside-diphosphate kinase (ATP:GDP), EC 2.7.4.6
   ATP + GDP ⇌ ADP + GTP  (cytosol)
   Genes: WP_030249661.1

74. Nucleoside-diphosphate kinase (ATP:UDP), EC 2.7.4.6
   ATP + UDP ⇌ ADP + UTP  (cytosol)
   Genes: WP_030249661.1

75. Nucleoside triphosphate pyrophosphorylase (utp), EC 3.6.1.8
   H2O + UTP → H+ + Diphosphate + UMP  (cytosol)
   Genes: WP_078600766.1

76. Nicotinate-nucleotide adenylyltransferase, EC 2.7.7.18
   ATP + H+ + Nicotinate D-ribonucleotide ⇌ Deamino-NAD+ + Diphosphate  (cytosol)
   Genes: WP_051830560.1

77. 5'-nucleotidase (XMP), EC 3.1.3.5
   H2O + Xanthosine 5'-phosphate → Phosphate + Xanthosine  (periplasm)
   Genes: WP_051831138.1

78. 5'-nucleotidase (IMP), EC 3.1.3.5
   H2O + IMP → Inosine + Phosphate  (periplasm)
   Genes: WP_051831138.1

79. 5'-nucleotidase (UMP), EC 3.1.3.5
   H2O + UMP → Phosphate + Uridine  (periplasm)
   Genes: WP_051831138.1

80. 5'-nucleotidase (dCMP), EC 3.1.3.89
   DCMP + H2O → Deoxycytidine + Phosphate  (periplasm)
   Genes: WP_051831138.1

81. 5'-nucleotidase (CMP), EC 3.1.3.91
   CMP + H2O → Cytidine + Phosphate  (cytosol)
   Genes: WP_030256267.1

82. Cytidine deaminase, EC 3.5.4.5
   Cytidine + H+ + H2O → Ammonium + Uridine  (cytosol)
   Genes: WP_030254063.1

83. 5'-nucleotidase (CMP), EC 3.1.3.91
   CMP + H2O → Cytidine + Phosphate  (periplasm)
   Genes: WP_051831138.1

84. 5'-nucleotidase (dTMP), EC 3.1.3.89
   DTMP + H2O → Phosphate + Thymidine  (periplasm)
   Genes: WP_051831138.1

85. 5'-nucleotidase (dAMP), EC 3.1.3.89
   DAMP + H2O → Deoxyadenosine + Phosphate  (periplasm)
   Genes: WP_051831138.1

86. 5'-nucleotidase (AMP), EC 3.1.3.5
   AMP + H2O → Adenosine + Phosphate  (cytosol)
   Genes: WP_030256267.1

87. Adenosine deaminase, EC 3.5.4.4
   Adenosine + H+ + H2O → Inosine + Ammonium  (cytosol)
   Genes: WP_030249299.1 or WP_030254050.1 or WP_030262745.1 or WP_078601119.1

88. Adenosine kinase, EC 2.7.1.74
   Adenosine + ATP → ADP + AMP + H+  (cytosol)
   Genes: WP_030256730.1 or WP_030262847.1

89. 5'-nucleotidase (AMP), EC 3.1.3.5
   AMP + H2O → Adenosine + Phosphate  (periplasm)
   Genes: WP_051831138.1

90. 5'-nucleotidase (dGMP), EC 3.1.3.89
   DGMP + H2O → Deoxyguanosine + Phosphate  (periplasm)
   Genes: WP_051831138.1

91. 5'-nucleotidase (GMP), EC 3.1.3.5
   GMP + H2O → Guanosine + Phosphate  (periplasm)
   Genes: WP_051831138.1

92. Nucleoside-triphosphatase (GTP), EC 3.6.5.6
   GTP + H2O → GDP + H+ + Phosphate  (cytosol)
   Genes: WP_030264244.1 or WP_051830889.1

93. Nucleoside triphosphate pyrophosphorylase (gtp), EC 3.6.1.8
   GTP + H2O → GMP + H+ + Diphosphate  (cytosol)
   Genes: WP_078599993.1 or WP_078600766.1

94. Nucleoside triphosphate pyrophosphorylase (atp), EC 3.6.1.8
   ATP + H2O → AMP + H+ + Diphosphate  (cytosol)
   Genes: WP_078600766.1

95. Nucleoside triphosphate tripolyhydrolase
   GTP + H2O → Guanosine + Inorganic triphosphate  (cytosol)
   Genes: WP_078599696.1

96. Ribonucleoside-diphosphate reductase (ADP), EC 1.17.4.1
   ADP + Reduced thioredoxin → DADP + H2O + Oxidized thioredoxin  (cytosol)
   Genes: WP_030249222.1 or WP_030258385.1 or WP_030260736.1

97. Deoxyadenylate kinase, EC 2.7.4.3
   ATP + DAMP ⇌ ADP + DADP  (cytosol)
   Genes: WP_030259473.1 or WP_030262847.1

98. Nucleoside-diphosphate kinase (ATP:dADP), EC 2.7.4.6
   ATP + DADP ⇌ ADP + DATP  (cytosol)
   Genes: WP_030249661.1

99. Nucleoside triphosphate pyrophosphorylase (datp), EC 3.6.1.19
   DATP + H2O → DAMP + H+ + Diphosphate  (cytosol)
   Genes: WP_078600766.1

100. 5'-nucleotidase (dAMP), EC 3.1.3.89
   DAMP + H2O → Deoxyadenosine + Phosphate  (cytosol)
   Genes: WP_030256267.1

101. Deoxyadenosine deaminase, EC 3.5.4.4
   Deoxyadenosine + H+ + H2O → Deoxyinosine + Ammonium  (cytosol)
   Genes: WP_030249299.1 or WP_030262745.1 or WP_078601119.1

102. Ribonucleoside-diphosphate reductase (GDP), EC 1.17.4.1
   GDP + Reduced thioredoxin → DGDP + H2O + Oxidized thioredoxin  (cytosol)
   Genes: WP_030249222.1 or WP_030258385.1 or WP_030260736.1

103. Deoxyguanylate kinase (dGMP:ATP), EC 2.7.4.8
   ATP + DGMP ⇌ ADP + DGDP  (cytosol)
   Genes: WP_078599869.1

104. Nucleoside-diphosphate kinase (ATP:dGDP), EC 2.7.4.6
   ATP + DGDP ⇌ ADP + DGTP  (cytosol)
   Genes: WP_030249661.1

105. Nucleoside triphosphate pyrophosphorylase (dgtp), EC 3.6.1.19
   DGTP + H2O → DGMP + H+ + Diphosphate  (cytosol)
   Genes: WP_078599993.1 or WP_078600766.1

106. 5'-nucleotidase (dGMP), EC 3.1.3.89
   DGMP + H2O → Deoxyguanosine + Phosphate  (cytosol)
   Genes: WP_030256267.1

107. Nucleoside triphosphate tripolyhydrolase, EC 3.1.5.1
   DGTP + H2O → Deoxyguanosine + Inorganic triphosphate  (cytosol)
   Genes: WP_078599696.1

108. Ribonucleoside-diphosphate reductase (UDP), EC 1.17.4.1
   Reduced thioredoxin + UDP → DUDP + H2O + Oxidized thioredoxin  (cytosol)
   Genes: WP_030249222.1 or WP_030258385.1 or WP_030260736.1

109. Ribonucleoside-triphosphate reductase (GTP) (flavodoxin)
   GTP + Flavodoxin (reduced) - obsolete → DGTP + H2O + Flavodoxin (oxidized) - obsolete  (cytosol)

Genes: WP_030256267.1, WP_030252898.1, WP_030257116.1, WP_030249299.1, WP_030254050.1, WP_030262745.1, WP_078601119.1, WP_030266794.1, WP_030262847.1, WP_030252405.1, WP_037961350.1, WP_030256730.1, WP_030251662.1, WP_030256403.1, WP_030262499.1, WP_030262726.1, WP_030266612.1, WP_078600551.1, WP_030254063.1, WP_030266884.1, WP_030259473.1, WP_030259148.1, WP_078599869.1, WP_030254603.1, WP_030254747.1, WP_030254778.1, WP_030258168.1, WP_030265943.1, WP_051830588.1, WP_051831169.1, WP_051831728.1, WP_030260201.1, WP_030260839.1, WP_030258649.1, WP_030260878.1, WP_030251659.1, WP_030266615.1, WP_037959256.1, WP_030259145.1, WP_030250335.1, WP_030252518.1, WP_030252523.1, WP_030255649.1, WP_030255650.1, WP_030260340.1, WP_030249661.1, WP_051830560.1, WP_030257964.1, WP_051831138.1, WP_030264244.1, WP_051830889.1, WP_078599993.1, WP_078600766.1, WP_030250229.1, WP_078599696.1, WP_078599905.1, WP_030254022.1, WP_051831040.1, WP_051831490.1, WP_051831316.1, WP_030249222.1, WP_030258385.1, WP_030260736.1, WP_030254061.1, WP_030257380.1, WP_030261387.1, WP_078601122.1, WP_030251594.1, WP_030259840.1, WP_030253963.1, WP_030255744.1

Subsystem: Nucleotide Salvage Pathway